Acetyl-CoA biosynthesis in Suipraeoptans intestinalis

Class: Metabolic intermediate biosynthesis. Proteins placed by automatic annotation (unreviewed entries).

Sub-pathway: acetyl-CoA from acetate
Step 1 of 2: acetate kinase (EC 2.7.2.1). Genes: ackA (FYJ34_12145, A0A6N7V4P3)
  acetate + ATP = acetyl phosphate + ADP [RHEA:11352]
